Organism: Lysinibacillus odysseyi 34hs-1 = NBRC 100172. Proteins placed by automatic annotation (unreviewed entries).

Member: 3-hydroxyacyl-CoA dehydrogenase (EC 1.1.1.35). Genes: CD32_17385 (A0A0A3IIJ1)
  a (3S)-3-hydroxyacyl-CoA + NAD(+) = a 3-oxoacyl-CoA + NADH + H(+) [RHEA:22432]

Pathway: fatty acid beta-oxidation (lipid metabolism) in Lysinibacillus odysseyi 34hs-1 = NBRC 100172.
